EMBL GEMs Geodermatophilus saharensis DSM 45423: Nucleotides and nucleic acids
Organism: Geodermatophilus saharensis DSM 45423
5 reactions and 2 genes.
The model file names no subsystems; reactions are grouped by the subsystem or pathway that their identifiers have in BiGG, VMH, KEGG or MetaCyc, so a group may be only a fragment of its pathway.

- H2O + 3'-AMP -> Adenosine + Phosphate in the cytosol. 3  nucleotidase  3  AMP (EC 3.1.3.6), encoded by WP_089406105.1.
- H2O + 3'-UMP -> Phosphate + Uridine in the cytosol. 3  nucleotidase  3  UMP (EC 3.1.3.6), encoded by WP_089406105.1.
- H2O + 3'-cmp -> Cytidine + Phosphate in the cytosol. 3  nucleotidase  3  cMP (EC 3.1.3.6), encoded by WP_089406105.1.
- H2O + 3'-GMP -> Guanosine + Phosphate in the cytosol. 3  nucleotidase  guanosine 3  phosphate (EC 3.1.3.6), encoded by WP_089406105.1.
- 2 H2O + O2 + Urate -> Allantoin + CO2 + Hydrogen peroxide in the cytosol. Uricase (EC 1.7.3.3), encoded by WP_089405360.1.